Organism: Couchioplanes caeruleus subsp. caeruleus. Proteins placed by automatic annotation (unreviewed entries).

Sub-pathway: CO(2) and NH(3) from urea (urease route)
Step 1 of 1: urease (EC 3.5.1.5). Genes: ureB (BG844_34785, A0A1K0FAU9), ureA (BG844_34780, A0A1K0FB39), ureC (BG844_34790, A0A1K0FY23)
  urea + 2 H2O + H(+) = hydrogencarbonate + 2 NH4(+) [RHEA:20557]

Pathway: urea degradation (nitrogen metabolism) in Couchioplanes caeruleus subsp. caeruleus.
